aerobic respiration III (alternative oxidase pathway)

Organism: Camellia sinensis
Source: TeaCyc enzyme list, placed on PMN pathways by enzyme name (computationally predicted pathway/genome database)

Reaction steps:
1. 5 H+ [in] + NADH [in] + a ubiquinone <=> 4 H+ [out] + NAD+ [in] + a ubiquinol (EC 7.1.1.2; NADH-DEHYDROG-A-RXN; location: inner membrane (sensu Gram-negative Bacteria))
   enzyme: NADH:ubiquinone oxidoreductase (H+-transporting), encoded by CSS0019774, CSS0020063, CSS0041328, CSS0020361, CSS0021164, CSS0022079, CSS0022085, CSS0043422, CSS0043471, CSS0022568, CSS0022661, CSS0043835, CSS0022865, CSS0044163, CSS0023173, CSS0044395, CSS0023353, CSS0000705, CSS0000875, CSS0024062, CSS0024293, CSS0024971, CSS0004107, CSS0025775, CSS0025908, CSS0025973, CSS0005533, CSS0005564, CSS0026545, CSS0007099, CSS0008021, CSS0028305, CSS0010087, CSS0029512, CSS0030294, CSS0011317, CSS0011485, CSS0011532, CSS0030568, CSS0031338, CSS0045201, CSS0045283, CSS0045306, CSS0046399, CSS0034435, CSS0046941, CSS0034759, CSS0014288, CSS0014320, CSS0048723, CSS0049015, CSS0015256, CSS0015485, CSS0037018, CSS0050145, CSS0050385, CSS0037788, CSS0038235, CSS0038532, CSS0017493, CSS0038723, CSS0039899, CSS0018773, CSS0018871, CSS0019093
   enzyme: NADH:ubiquinone oxidoreductase, encoded by CSS0022345, CSS0043984, CSS0023522, CSS0002662, CSS0004034, CSS0029454, CSS0011946, CSS0012546, CSS0045641, CSS0034317, CSS0034801, CSS0035477, CSS0039381, CSS0039530
2. 2 ubiquinol + dioxygen [in] => 2 ubiquinone + 2 H2O [in] (EC 1.10.3.11; RXN-6883)
   enzyme: ubiquinol:oxygen oxidoreductase, encoded by CSS0003829, CSS0005051, CSS0005986, CSS0030122, CSS0046548, CSS0049009, CSS0049680
3. a ubiquinone + succinate [in] => a ubiquinol + fumarate [in] (EC 1.3.5.1; SUCCINATE-DEHYDROGENASE-UBIQUINONE-RXN; location: inner membrane (sensu Gram-negative Bacteria))
   enzyme: succinate:quinone oxidoreductase, encoded by CSS0001011, CSS0002518, CSS0038581

Genes (89): CSS0019774, CSS0020063, CSS0041328, CSS0020361, CSS0021164, CSS0022079, CSS0022085, CSS0043422, CSS0043471, CSS0022345, CSS0022568, CSS0022661, CSS0043835, CSS0043984, CSS0022865, CSS0044163, CSS0023173, CSS0044395, CSS0023353, CSS0023522, CSS0000705, CSS0000875, CSS0024062, CSS0024293, CSS0002662, CSS0024971, CSS0004034, CSS0004107, CSS0025775, CSS0025908, CSS0025973, CSS0005533, CSS0005564, CSS0026545, CSS0007099, CSS0008021, CSS0028305, CSS0010087, CSS0029454, CSS0029512, CSS0030294, CSS0011317, CSS0011485, CSS0011532, CSS0030568, CSS0011946, CSS0031338, CSS0012546, CSS0045201, CSS0045283, CSS0045306, CSS0045641, CSS0046399, CSS0034317, CSS0034435, CSS0046941, CSS0034759, CSS0034801, CSS0014288, CSS0014320, CSS0035477, CSS0048723, CSS0049015, CSS0015256, CSS0015485, CSS0037018, CSS0050145, CSS0050385, CSS0037788, CSS0038235, CSS0038532, CSS0017493, CSS0038723, CSS0039381, CSS0039530, CSS0039899, CSS0018773, CSS0018871, CSS0019093, CSS0003829, CSS0005051, CSS0005986, CSS0030122, CSS0046548, CSS0049009, CSS0049680, CSS0001011, CSS0002518, CSS0038581

Identifier: PWY-4302
Synonyms: aerobic respiration -- electron donor III; alternative oxidase pathway
Pathway class: Aerobic Respiration; Electron Transfer Chains
Evidence in the reference record: computational

Summary (from the reference record of this pathway):
The alternative terminal oxidase pathway is found in the mitochondrial respiratory chain of plants (also known as the electron transport chain, or ETC), as well as some fungi and protists [PMID 9349280, 9426242, 12228600, 10981696, 11405094], but is absent from animal mitochondria. Unlike the cytochrome respiratory pathway (see aerobic respiration I (cytochrome c)), the alternative pathway is not coupled to synthesis of ATP and is not inhibited by cyanide. It is however inhibited by substituted hydroxamic acids such as salicylhydroxamic acid (SHAM) and n-propyl-gallate. Alternative oxidase (AOX) activity was first described as oxygen consumption in the presence of cyanide from the study of lily pollen and was later found in high levels in the thermogenic inflorescences of the unusual group of plants belonging to the family Araceae. In this family AOX allows rapid, uncoupled respiration, leading to a characteristic heating of the inflorescence. This process, also known as thermogenesis, uses the heat produced during flowering to volatize a compound that attracts pollinating insects. In other, more typical plant species, AOX activity has been proposed to be involved in response to oxidative stress. There, AOX would be used to minimize the formation of reactive oxygen species by preventing the overreduction of the ETC. The pathway has drawn special interest as a target for anti-parasite therapeutics since it was shown to play a key role in the respiration of the trypanosome, better known as the causative agent of African sleeping sickness [PMID 7581322]. The alternative pathway branches from the cytochrome pathway in the inner mitochondrial membrane at the ubiquinone pool and passes electrons to a single terminal oxidase, the alternative oxidase. This protein reduces molecular oxygen to water in a single four-electron transfer step. The electron transport through the alternative oxidase from ubiquinone to water does not contribute to the transmembrane potential and wastes two of the three coupling sites that are part of the cytochrome pathway. Some energy production is nevertheless achieved through the phosphorylating potential of NADH dehydrogenase (complex I) [PMID 15012279]. Note: The existence of this pathway in poplar has been computationally predicted. A preliminary review by a curator, based on various criteria, indicates that the pathway might be relevant in poplar. Nevertheless, the existence of this pathway in poplar has not been experimentally verified. For more information on the pathway please refer to the corresponding PlantCyc pathway linked to this page.
